L-kynurenine degradation in Xanthomarina gelatinilytica

Class: Amino-acid degradation. Proteins placed by automatic annotation (unreviewed entries).

Sub-pathway: L-alanine and anthranilate from L-kynurenine
Step 1 of 1: kynureninase (EC 3.7.1.3). Genes: kynU (D778_00774, M7MHC1)
  L-kynurenine + H2O = anthranilate + L-alanine + H(+) [RHEA:16813]
  3-hydroxy-L-kynurenine + H2O = 3-hydroxyanthranilate + L-alanine + H(+) [RHEA:25143]
